Vitamins and Cofactor Biosynthesis in Halanaerobium hydrogeniformans
Subsystem of EMBL GEMs Halanaerobium hydrogeniformans, a genome-scale metabolic model of Halanaerobium hydrogeniformans. It holds 6 reactions and 4 genes.
The model file names no subsystems; reactions are grouped by the subsystem or pathway that their identifiers have in BiGG, VMH, KEGG or MetaCyc, so a group may be only a fragment of its pathway.

reaction | equation | compartment | EC | gene rule | PMID
Acyl Carrier Protein Synthase | CoA + H2O → 2 H+ + Pantetheine 4'-phosphate + Adenosine 3',5'-bisphosphate | cytosol | 3.6.1.- | WP_013406320.1 | -
Hydroxymethylpyrimidine kinase (CTP) | 4-Amino-5-hydroxymethyl-2-methylpyrimidine + CTP → 4-Amino-2-methyl-5-phosphomethylpyrimidine + CDP + H+ | cytosol | - | WP_013405257.1 | -
Hydroxymethylpyrimidine kinase (UTP) | 4-Amino-5-hydroxymethyl-2-methylpyrimidine + UTP → 4-Amino-2-methyl-5-phosphomethylpyrimidine + H+ + UDP | cytosol | - | WP_013405257.1 | -
Hydroxymethylpyrimidine kinase (GTP) | 4-Amino-5-hydroxymethyl-2-methylpyrimidine + GTP → 4-Amino-2-methyl-5-phosphomethylpyrimidine + GDP + H+ | cytosol | - | WP_013405257.1 | -
2C-methyl-D-erythritol 2,4 cyclodiphosphate dehydratase | 2-C-methyl-D-erythritol 2,4-cyclodiphosphate + H+ + Ferredoxin (reduced form 4:2) → 1-hydroxy-2-methyl-2-(E)-butenyl 4-diphosphate + H2O + Ferredoxin (oxidized form 4:2) | cytosol | - | WP_013405843.1 | -
Phosphopantothenate-cysteine ligase | D-4'-Phosphopantothenate + CTP + L-Cysteine → N-((R)-4-Phosphopantothenoyl)-L-cysteine + CDP + H+ + Phosphate | cytosol | 6.3.2.5 | WP_013406086.1 | -

Genes: WP_013406320.1, WP_013405257.1, WP_013405843.1, WP_013406086.1